Vesicle trafficking > retrograde trafficking > Coat protein I (COPI) coatomer machinery > coat protein complex > subunit beta2
Cucumis sativus, MapMan bin assignment (MapMan store resource 536)

Identifier: 22.2.1.1.2
Parent bin: Vesicle trafficking > retrograde trafficking > Coat protein I (COPI) coatomer machinery > coat protein complex

Genes assigned to this bin (2):
- csav3_3g026240
- csav3_7g033100
